Pyridoxine 5'-phosphate biosynthesis in Photorhabdus laumondii subsp. laumondii TTO1

Class: Cofactor biosynthesis. Proteins placed by automatic annotation (unreviewed entries).

Sub-pathway: pyridoxine 5'-phosphate from D-erythrose 4-phosphate
Step 4 of 5: 4-hydroxythreonine-4-phosphate dehydrogenase (EC 1.1.1.262). Genes: pdxA (plu0610, Q7N8V6)
  4-(phosphooxy)-L-threonine + NAD(+) = 3-amino-2-oxopropyl phosphate + CO2 + NADH [RHEA:32275]
